Clusters of the STRING functional association network
Organism: Tilletiopsis washingtonensis

RAB geranylgeranylation: FA09DRAFT_335472, FA09DRAFT_353332, FA09DRAFT_300049, FA09DRAFT_330790, FA09DRAFT_361121, FA09DRAFT_330612, FA09DRAFT_330107, FA09DRAFT_342580, FA09DRAFT_327900, FA09DRAFT_303294
GDP dissociation inhibitor, and Rab subfamily of small GTPases: FA09DRAFT_335472, FA09DRAFT_300049, FA09DRAFT_330612, FA09DRAFT_342580, FA09DRAFT_327900
Fork head domain conserved site 2, and Transcription factor GATA: FA09DRAFT_289350, FA09DRAFT_302714, FA09DRAFT_286225, FA09DRAFT_294888, FA09DRAFT_345072, FA09DRAFT_357727
Mixed, incl. GAT domain superfamily, and Chondroitin AC/alginate lyase: FA09DRAFT_302137, FA09DRAFT_331226, FA09DRAFT_330931, FA09DRAFT_361673, FA09DRAFT_328057, FA09DRAFT_355925
HOPS complex, and Endosomal vesicle fusion: FA09DRAFT_103646, FA09DRAFT_362590, FA09DRAFT_310560, FA09DRAFT_329992, FA09DRAFT_360080, FA09DRAFT_330575, FA09DRAFT_330148, FA09DRAFT_329885, FA09DRAFT_329107, FA09DRAFT_314924, FA09DRAFT_327176
HOPS complex: FA09DRAFT_310560, FA09DRAFT_330148, FA09DRAFT_329885, FA09DRAFT_329107, FA09DRAFT_314924
GPN-loop GTPase, and Transcription by RNA polymerase II: FA09DRAFT_263406, FA09DRAFT_329028, FA09DRAFT_327774, FA09DRAFT_327113, FA09DRAFT_342058
Exocyst, and Response to mechanical stimulus: FA09DRAFT_173306, FA09DRAFT_312105, FA09DRAFT_332015, FA09DRAFT_332417, FA09DRAFT_363021, FA09DRAFT_362244, FA09DRAFT_346619, FA09DRAFT_331272, FA09DRAFT_339563, FA09DRAFT_261863, FA09DRAFT_317098, FA09DRAFT_328075, FA09DRAFT_294921, FA09DRAFT_327511, FA09DRAFT_293361, FA09DRAFT_327228
Exocyst, and Exocytic vesicle: FA09DRAFT_173306, FA09DRAFT_312105, FA09DRAFT_332015, FA09DRAFT_332417, FA09DRAFT_363021, FA09DRAFT_339563, FA09DRAFT_328075, FA09DRAFT_294921, FA09DRAFT_327511, FA09DRAFT_293361, FA09DRAFT_327228
Exocyst: FA09DRAFT_312105, FA09DRAFT_332015, FA09DRAFT_332417, FA09DRAFT_328075, FA09DRAFT_294921, FA09DRAFT_293361
TRAPP complex: FA09DRAFT_332362, FA09DRAFT_332039, FA09DRAFT_331718, FA09DRAFT_329700, FA09DRAFT_330632, FA09DRAFT_296362, FA09DRAFT_329057, FA09DRAFT_360691, FA09DRAFT_359703, FA09DRAFT_336950
TRAPPII protein complex: FA09DRAFT_332362, FA09DRAFT_332039, FA09DRAFT_330632, FA09DRAFT_359703, FA09DRAFT_336950
Mixed, incl. Clathrin binding, and Retromer complex: FA09DRAFT_302907, FA09DRAFT_332892, FA09DRAFT_332658, FA09DRAFT_332714, FA09DRAFT_332497, FA09DRAFT_324001, FA09DRAFT_312848, FA09DRAFT_332595, FA09DRAFT_331819, FA09DRAFT_322622, FA09DRAFT_341042, FA09DRAFT_363493, FA09DRAFT_300188, FA09DRAFT_331845, FA09DRAFT_344148, FA09DRAFT_331795, FA09DRAFT_343850, FA09DRAFT_331321, FA09DRAFT_361395, FA09DRAFT_330915, FA09DRAFT_298405, FA09DRAFT_285599, FA09DRAFT_360966, FA09DRAFT_338820, FA09DRAFT_39416, FA09DRAFT_334828, FA09DRAFT_35859, FA09DRAFT_282990, FA09DRAFT_329933, FA09DRAFT_330295, FA09DRAFT_330205, FA09DRAFT_329816, FA09DRAFT_338036, FA09DRAFT_328962, FA09DRAFT_308348, FA09DRAFT_308497, FA09DRAFT_317585, FA09DRAFT_360459, FA09DRAFT_259944, FA09DRAFT_359099, FA09DRAFT_228892, FA09DRAFT_329059, FA09DRAFT_337977, FA09DRAFT_317677, FA09DRAFT_329379, FA09DRAFT_333561, FA09DRAFT_305898, FA09DRAFT_303196, FA09DRAFT_337232, FA09DRAFT_327041, FA09DRAFT_327585, FA09DRAFT_336251, FA09DRAFT_327678, FA09DRAFT_304869
Mixed, incl. Clathrin binding, and Dynamin, N-terminal: FA09DRAFT_302907, FA09DRAFT_332892, FA09DRAFT_332658, FA09DRAFT_324001, FA09DRAFT_312848, FA09DRAFT_332595, FA09DRAFT_331819, FA09DRAFT_322622, FA09DRAFT_341042, FA09DRAFT_363493, FA09DRAFT_300188, FA09DRAFT_331845, FA09DRAFT_344148, FA09DRAFT_331795, FA09DRAFT_343850, FA09DRAFT_331321, FA09DRAFT_361395, FA09DRAFT_330915, FA09DRAFT_285599, FA09DRAFT_360966, FA09DRAFT_338820, FA09DRAFT_334828, FA09DRAFT_35859, FA09DRAFT_282990, FA09DRAFT_330205, FA09DRAFT_329816, FA09DRAFT_328962, FA09DRAFT_308348, FA09DRAFT_308497, FA09DRAFT_360459, FA09DRAFT_259944, FA09DRAFT_329059, FA09DRAFT_329379, FA09DRAFT_333561, FA09DRAFT_303196, FA09DRAFT_337232, FA09DRAFT_327041, FA09DRAFT_327585, FA09DRAFT_336251, FA09DRAFT_327678, FA09DRAFT_304869
Mixed, incl. Clathrin binding, and Dynamin, N-terminal: FA09DRAFT_302907, FA09DRAFT_332892, FA09DRAFT_332658, FA09DRAFT_324001, FA09DRAFT_312848, FA09DRAFT_332595, FA09DRAFT_331819, FA09DRAFT_341042, FA09DRAFT_363493, FA09DRAFT_300188, FA09DRAFT_331845, FA09DRAFT_344148, FA09DRAFT_331795, FA09DRAFT_343850, FA09DRAFT_331321, FA09DRAFT_361395, FA09DRAFT_330915, FA09DRAFT_285599, FA09DRAFT_360966, FA09DRAFT_338820, FA09DRAFT_282990, FA09DRAFT_330205, FA09DRAFT_329816, FA09DRAFT_328962, FA09DRAFT_308348, FA09DRAFT_360459, FA09DRAFT_259944, FA09DRAFT_329059, FA09DRAFT_329379, FA09DRAFT_333561, FA09DRAFT_303196, FA09DRAFT_327041, FA09DRAFT_327585, FA09DRAFT_336251, FA09DRAFT_327678, FA09DRAFT_304869
Clathrin binding, and AP-3 adaptor complex: FA09DRAFT_324001, FA09DRAFT_332595, FA09DRAFT_331819, FA09DRAFT_363493, FA09DRAFT_300188, FA09DRAFT_331845, FA09DRAFT_331795, FA09DRAFT_331321, FA09DRAFT_361395, FA09DRAFT_285599, FA09DRAFT_360966, FA09DRAFT_338820, FA09DRAFT_282990, FA09DRAFT_329816, FA09DRAFT_308348, FA09DRAFT_259944, FA09DRAFT_329059, FA09DRAFT_329379, FA09DRAFT_303196, FA09DRAFT_327041, FA09DRAFT_327585, FA09DRAFT_336251
Clathrin binding, and EH domain: FA09DRAFT_324001, FA09DRAFT_332595, FA09DRAFT_331819, FA09DRAFT_363493, FA09DRAFT_300188, FA09DRAFT_331795, FA09DRAFT_331321, FA09DRAFT_361395, FA09DRAFT_360966, FA09DRAFT_282990, FA09DRAFT_308348, FA09DRAFT_259944, FA09DRAFT_329059, FA09DRAFT_327585, FA09DRAFT_336251
Clathrin light chain binding, and EH domain: FA09DRAFT_324001, FA09DRAFT_332595, FA09DRAFT_331819, FA09DRAFT_363493, FA09DRAFT_331321
AP-2 adaptor complex, and AP complex subunit beta: FA09DRAFT_331795, FA09DRAFT_360966, FA09DRAFT_308348, FA09DRAFT_259944, FA09DRAFT_336251
AP-type membrane coat adaptor complex: FA09DRAFT_331845, FA09DRAFT_338820, FA09DRAFT_329816, FA09DRAFT_329379, FA09DRAFT_303196, FA09DRAFT_327041
Mixed, incl. Ribosomal protein L11 methyltransferase (PrmA), and Zinc finger binding to DNA consensus sequence [AT]GATA[AG]: FA09DRAFT_129423, FA09DRAFT_35799, FA09DRAFT_26667, FA09DRAFT_180537, FA09DRAFT_328370
Dynamin, N-terminal, and Vitamin transport: FA09DRAFT_302907, FA09DRAFT_332658, FA09DRAFT_312848, FA09DRAFT_330205, FA09DRAFT_328962, FA09DRAFT_327678
Retromer complex, and Glycosyl hydrolases family 16: FA09DRAFT_332497, FA09DRAFT_298405, FA09DRAFT_39416, FA09DRAFT_330295, FA09DRAFT_338036, FA09DRAFT_317585, FA09DRAFT_359099, FA09DRAFT_228892, FA09DRAFT_317677, FA09DRAFT_305898
Retromer complex: FA09DRAFT_298405, FA09DRAFT_338036, FA09DRAFT_359099, FA09DRAFT_317677, FA09DRAFT_305898
Cysteine-type deubiquitinase activity, and MIT domain: FA09DRAFT_340764, FA09DRAFT_138420, FA09DRAFT_99583, FA09DRAFT_331340, FA09DRAFT_362775, FA09DRAFT_124793, FA09DRAFT_319239, FA09DRAFT_329433, FA09DRAFT_329321, FA09DRAFT_328943, FA09DRAFT_328465, FA09DRAFT_329519, FA09DRAFT_182086
Mixed, incl. Cysteine-type endopeptidase activity, and Cell motility: FA09DRAFT_340764, FA09DRAFT_138420, FA09DRAFT_99583, FA09DRAFT_331340, FA09DRAFT_329433, FA09DRAFT_328465, FA09DRAFT_182086
Inositol phosphate metabolism: FA09DRAFT_332309, FA09DRAFT_332315, FA09DRAFT_302988, FA09DRAFT_196225, FA09DRAFT_331571, FA09DRAFT_331724, FA09DRAFT_331667, FA09DRAFT_41601, FA09DRAFT_329877, FA09DRAFT_329860, FA09DRAFT_289759, FA09DRAFT_329731, FA09DRAFT_343319, FA09DRAFT_329219, FA09DRAFT_324984, FA09DRAFT_329300, FA09DRAFT_316608, FA09DRAFT_305656, FA09DRAFT_358939, FA09DRAFT_328682, FA09DRAFT_328161, FA09DRAFT_327183
Phosphatidylinositol dephosphorylation, and 1-phosphatidylinositol 4-kinase activity: FA09DRAFT_332309, FA09DRAFT_332315, FA09DRAFT_331667, FA09DRAFT_41601, FA09DRAFT_329877, FA09DRAFT_329860, FA09DRAFT_289759, FA09DRAFT_329731, FA09DRAFT_343319, FA09DRAFT_329219, FA09DRAFT_329300, FA09DRAFT_305656, FA09DRAFT_358939, FA09DRAFT_328682, FA09DRAFT_328161
Synthesis of IP3 and IP4 in the cytosol, and 1-phosphatidylinositol 4-kinase activity: FA09DRAFT_332315, FA09DRAFT_331667, FA09DRAFT_329860, FA09DRAFT_329731, FA09DRAFT_343319, FA09DRAFT_329219, FA09DRAFT_329300, FA09DRAFT_305656, FA09DRAFT_358939, FA09DRAFT_328682
Synthesis of PIPs at the ER membrane, and SAC domain: FA09DRAFT_332315, FA09DRAFT_329860, FA09DRAFT_329731, FA09DRAFT_305656, FA09DRAFT_358939
PAS complex: FA09DRAFT_302988, FA09DRAFT_196225, FA09DRAFT_331571, FA09DRAFT_331724, FA09DRAFT_316608, FA09DRAFT_327183
Mixed, incl. Class I peroxisomal membrane protein import, and Ubiquitin-dependent ERAD pathway: FA09DRAFT_332843, FA09DRAFT_332738, FA09DRAFT_332762, FA09DRAFT_332847, FA09DRAFT_302130, FA09DRAFT_332751, FA09DRAFT_332285, FA09DRAFT_332684, FA09DRAFT_332154, FA09DRAFT_363365, FA09DRAFT_332234, FA09DRAFT_331746, FA09DRAFT_362793, FA09DRAFT_323186, FA09DRAFT_332430, FA09DRAFT_300929, FA09DRAFT_362336, FA09DRAFT_340047, FA09DRAFT_331168, FA09DRAFT_331632, FA09DRAFT_360844, FA09DRAFT_331405, FA09DRAFT_28138, FA09DRAFT_361352, FA09DRAFT_330083, FA09DRAFT_330129, FA09DRAFT_343301, FA09DRAFT_330885, FA09DRAFT_47392, FA09DRAFT_307132, FA09DRAFT_329715, FA09DRAFT_360342, FA09DRAFT_329399, FA09DRAFT_329381, FA09DRAFT_295872, FA09DRAFT_215375, FA09DRAFT_328696, FA09DRAFT_328931, FA09DRAFT_328284, FA09DRAFT_327837, FA09DRAFT_328199, FA09DRAFT_345152, FA09DRAFT_327384, FA09DRAFT_305189, FA09DRAFT_358281, FA09DRAFT_358291, FA09DRAFT_335838, FA09DRAFT_10679, FA09DRAFT_314004, FA09DRAFT_327256, FA09DRAFT_324164
Ubiquitin-dependent ERAD pathway, and Hedgehog ligand biogenesis: FA09DRAFT_332843, FA09DRAFT_332847, FA09DRAFT_332751, FA09DRAFT_332234, FA09DRAFT_362793, FA09DRAFT_340047, FA09DRAFT_331168, FA09DRAFT_360844, FA09DRAFT_331405, FA09DRAFT_28138, FA09DRAFT_361352, FA09DRAFT_330083, FA09DRAFT_330129, FA09DRAFT_343301, FA09DRAFT_330885, FA09DRAFT_47392, FA09DRAFT_307132, FA09DRAFT_329715, FA09DRAFT_360342, FA09DRAFT_329399, FA09DRAFT_329381, FA09DRAFT_295872, FA09DRAFT_215375, FA09DRAFT_328931, FA09DRAFT_328284, FA09DRAFT_345152, FA09DRAFT_327384, FA09DRAFT_305189, FA09DRAFT_358291, FA09DRAFT_10679
Ubiquitin-dependent ERAD pathway, and Hedgehog ligand biogenesis: FA09DRAFT_332843, FA09DRAFT_332847, FA09DRAFT_332751, FA09DRAFT_332234, FA09DRAFT_362793, FA09DRAFT_340047, FA09DRAFT_331168, FA09DRAFT_331405, FA09DRAFT_28138, FA09DRAFT_361352, FA09DRAFT_330083, FA09DRAFT_330129, FA09DRAFT_343301, FA09DRAFT_330885, FA09DRAFT_47392, FA09DRAFT_307132, FA09DRAFT_329715, FA09DRAFT_329399, FA09DRAFT_329381, FA09DRAFT_328931, FA09DRAFT_328284, FA09DRAFT_345152, FA09DRAFT_327384, FA09DRAFT_305189, FA09DRAFT_10679
Mixed, incl. VCP-NPL4-UFD1 AAA ATPase complex, and UBX domain: FA09DRAFT_332847, FA09DRAFT_332751, FA09DRAFT_332234, FA09DRAFT_362793, FA09DRAFT_330083, FA09DRAFT_330129, FA09DRAFT_343301, FA09DRAFT_330885, FA09DRAFT_329715, FA09DRAFT_329381, FA09DRAFT_345152, FA09DRAFT_10679
VCP-NPL4-UFD1 AAA ATPase complex, and PFU domain superfamily: FA09DRAFT_332751, FA09DRAFT_362793, FA09DRAFT_343301, FA09DRAFT_329381, FA09DRAFT_345152
UBX domain, and Derlin: FA09DRAFT_332847, FA09DRAFT_330129, FA09DRAFT_330885, FA09DRAFT_329715, FA09DRAFT_10679
Sel1-like repeat, and Derlin: FA09DRAFT_332843, FA09DRAFT_331168, FA09DRAFT_331405, FA09DRAFT_361352, FA09DRAFT_307132, FA09DRAFT_329399, FA09DRAFT_328931, FA09DRAFT_328284, FA09DRAFT_327384, FA09DRAFT_305189
Mixed, incl. Derlin, and MRH domain: FA09DRAFT_332843, FA09DRAFT_331168, FA09DRAFT_331405, FA09DRAFT_361352, FA09DRAFT_327384
Mixed, incl. Deactivation of the beta-catenin transactivating complex, and UMP salvage: FA09DRAFT_302790, FA09DRAFT_331807, FA09DRAFT_341724, FA09DRAFT_349873, FA09DRAFT_329777, FA09DRAFT_359640, FA09DRAFT_327059
